# Cationic antimicrobial peptide (CAMP) resistance - Campylobacter fetus subsp. venerealis 84-112
KEGG pathway cfz01503
Organism: Campylobacter fetus subsp. venerealis 84-112 (Prokaryotes > Bacteria > Campylobacterota > Campylobacter)
Derived from the reference map by orthology, which does not show that the pathway is active here.
Class: Human Diseases > Drug resistance: antimicrobial

Cationic antimicrobial peptides (CAMPs) play an important role in host defense against microbial infection and are key components of the innate immune response. These are found among all classes of life ranging from prokaryotes to humans. In addition to the natural peptides, thousands of synthetic variants have been produced. CAMPs weaken the integrity of the bacterial inner and outer membranes and subsequently kill bacterial cells. On the other hand, bacteria have developed a number of mechanisms against CAMPs. These resistance mechanisms include decreased affinity to CAMPs by substitution of anionic cell surface constituents with cationic molecules; biosynthesis and crosslinking of cell envelope components; external trapping mechanisms that bind or neutralize the CAMPs by direct secretion of proteins, or the release of CAMPs binding molecules from the host cell surface; membrane efflux pumps; and production of peptidases.

## Interactions and regulation (reference wiring, genes placed by orthology)
CSG_1210 [acrA] binds CSG_1200 [acrB].
The complex of CSG_1210 [acrA] + CSG_1200 [acrB] binds CSG_5590 [tolC].
CSG_3950 [lpxA] activates KDO2-lipid A.

## Genes
CSG_18530: membrane protein [K03760; EC 2.7.8.43]
CSG_11880: copper homeostasis protein CutF precursor;Lipoprotein NlpE involeved in surface adhesion [K06079]
CSG_7840: N-acetylmuramoyl-L-alanine amidase [K01448; EC 3.5.1.28]
CSG_12280: htrA protease/chaperone protein;Serine protease (Protease DO) [K04771; EC 3.4.21.107]
CSG_680: Putative periplasmic protein [K04771; EC 3.4.21.107]
CSG_1210: RND efflux system, membrane fusion protein CmeA [K03585]
CSG_1200: RND efflux system, inner membrane transporter CmeB [K18138]
CSG_5590: Type I secretion outer membrane protein, TolC precursor [K12340]
CSG_3950: Acyl-[acyl-carrier-protein]--UDP-N-acetylglucosamine O-acyltransferase [K00677; EC 2.3.1.129]
